EMBL GEMs Kordiimonas lacus S3 22: Transport, Outer Membrane Porin
Organism: Kordiimonas lacus S3 22
62 reactions and 4 genes.
The model file names no subsystems; reactions are grouped by the subsystem or pathway that their identifiers have in BiGG, VMH, KEGG or MetaCyc, so a group may be only a fragment of its pathway.

- 3 Hydroxyphenylacetic acid [extracellular space] ⇌ 3 Hydroxyphenylacetic acid [periplasm]. 3 hydroxyphenylacetic acid transport via diffusion extracellular to periplasm, encoded by WP_068305232.1.
- Acetate [extracellular space] ⇌ Acetate [periplasm]. Acetate transport via diffusion (extracellular to periplasm), encoded by WP_068305551.1 or WP_068306389.1.
- D-Alanyl-D-alanine [extracellular space] ⇌ D-Alanyl-D-alanine [periplasm]. D-alanyl-D-alanine (DalaDala) transport via diffusion (extracellular to periplasm), no gene assigned.
- L-Asparagine [extracellular space] ⇌ L-Asparagine [periplasm]. L-asparagine transport via diffusion (extracellular to periplasm), no gene assigned.
- Butyrate (n-C4:0) [extracellular space] ⇌ Butyrate (n-C4:0) [periplasm]. Butyrate transport via diffusion (extracellular to periplasm), encoded by WP_068305551.1 or WP_068306389.1.
- Calcium [extracellular space] ⇌ Calcium [periplasm]. Calcium (Ca+2) transport via diffusion (extracellular to periplasm) (EC 3.6.3.8), encoded by WP_068305551.1 or WP_068306389.1.
- Cadmium [extracellular space] ⇌ Cadmium [periplasm]. Cadmium (Cd+2) transport via diffusion (extracellular to periplasm), encoded by WP_068305551.1 or WP_068306389.1.
- Chloride [extracellular space] ⇌ Chloride [periplasm]. Chloride (Cl-1) transport via diffusion (extracellular to periplasm), encoded by WP_068305551.1 or WP_068306389.1.
- CO2 [extracellular space] ⇌ CO2 [periplasm]. CO2 transport via diffusion (extracellular to periplasm), encoded by WP_068305551.1 or WP_068306389.1.
- Co2+ [extracellular space] ⇌ Co2+ [periplasm]. Cobalt (Co+2) transport via diffusion (extracellular to periplasm), encoded by WP_068305551.1 or WP_068306389.1.
- Cu2+ [extracellular space] ⇌ Cu2+ [periplasm]. Copper (Cu+2) transport via diffusion (extracellular to periplasm), encoded by WP_068305551.1 or WP_068306389.1.
- L-Cysteine [extracellular space] ⇌ L-Cysteine [periplasm]. L-cysteine transport via diffusion (extracellular to periplasm), no gene assigned.
- D Arabinose [extracellular space] ⇌ D Arabinose [periplasm]. D-arabinose transport via diffusion (extracellular to periplasm), encoded by WP_068305232.1.
- Decanoate (n-C10:0) [extracellular space] ⇌ Decanoate (n-C10:0) [periplasm]. Decanoate transport via diffusion (extracellular to periplasm), no gene assigned.
- Ethanolamine [extracellular space] ⇌ Ethanolamine [periplasm]. Ethanolamine transport via diffusion (extracellular), no gene assigned.
- Ethanol [extracellular space] ⇌ Ethanol [periplasm]. Ethanol transport via diffusion (extracellular to periplasm), encoded by WP_068305551.1 or WP_068306389.1.
- Fe2+ [extracellular space] ⇌ Fe2+ [periplasm]. Iron (II) transport via diffusion (extracellular to periplasm), encoded by WP_068305551.1 or WP_068306389.1.
- Fe3+ [extracellular space] ⇌ Fe3+ [periplasm]. Iron (III) transport via diffusion (extracellular to periplasm), encoded by WP_068305551.1 or WP_068306389.1.
- Formate [extracellular space] ⇌ Formate [periplasm]. Formate transport via diffusion (extracellular to periplasm), encoded by WP_068305551.1 or WP_068306389.1.
- Sn-Glycero-3-phosphocholine [extracellular space] ⇌ Sn-Glycero-3-phosphocholine [periplasm]. Glycero-3-phosphocholine transport via diffusion (extracellular to periplasm), no gene assigned.
- Glycerophosphoglycerol [extracellular space] ⇌ Glycerophosphoglycerol [periplasm]. Glycerophoglycerol transport via diffusion (extracellular to periplasm), no gene assigned.
- Sn-Glycero-3-phospho-1-inositol [extracellular space] ⇌ Sn-Glycero-3-phospho-1-inositol [periplasm]. Glycero-3-phospho-1-inositol transport via diffusion (extracellular to periplasm), no gene assigned.
- D-Galactose [extracellular space] ⇌ D-Galactose [periplasm]. D-galactose transport via diffusion (extracellular to periplasm), no gene assigned.
- D-Galacturonate [extracellular space] ⇌ D-Galacturonate [periplasm]. D-galacturonate transport via diffusion (extracellular to periplasm), encoded by WP_068305551.1 or WP_068306389.1.
- D-Glucuronate [extracellular space] ⇌ D-Glucuronate [periplasm]. D-glucuronat transport via diffusion (extracellular to periplasm), encoded by WP_068305551.1 or WP_068306389.1.
- Glycerol [extracellular space] ⇌ Glycerol [periplasm]. Glycerol transport via diffusion (extracellular to periplasm), encoded by WP_068305551.1 or WP_068306389.1.
- Reduced glutathione [extracellular space] ⇌ Reduced glutathione [periplasm]. Glutathione transport via diffusion (extracellular to periplasm), no gene assigned.
- H2O [extracellular space] ⇌ H2O [periplasm]. H2O transport via diffusion (extracellular to periplasm), encoded by WP_068304125.1 or WP_068305551.1 or WP_068306389.1 (can also be spontaneous).
- H2 [extracellular space] ⇌ H2 [periplasm]. Hydrogen transport via diffusion (extracellular to periplasm), encoded by WP_068305551.1 or WP_068306389.1.
- 3-hydroxycinnamic acid [extracellular space] ⇌ 3-hydroxycinnamic acid [periplasm]. 3-hydroxycinnamic acid transport via diffusion (extracellular to periplasm), no gene assigned.
- Hg2+ [extracellular space] ⇌ Hg2+ [periplasm]. Mercury (Hg+2) transport via diffusion (extracellular to periplasm), no gene assigned.
- 3-(3-hydroxy-phenyl)propionate [extracellular space] ⇌ 3-(3-hydroxy-phenyl)propionate [periplasm]. 3-(3-hydroxyphenyl)propionate transport via diffusion (extracellular to periplasm), no gene assigned.
- H+ [extracellular space] ⇌ H+ [periplasm]. Proton transport via diffusion (extracellular to periplasm), encoded by WP_068305551.1 or WP_068306389.1.
- Hypoxanthine [extracellular space] ⇌ Hypoxanthine [periplasm]. Hypoxanthine transport via diffusion (extracellular to periplasm), encoded by WP_068305551.1 or WP_068306389.1.
- L-Isoleucine [extracellular space] ⇌ L-Isoleucine [periplasm]. L-isoleucine transport via diffusion (extracellular to periplasm), encoded by WP_068305551.1 or WP_068306389.1.
- Potassium [extracellular space] ⇌ Potassium [periplasm]. Potassium transport via diffusion (extracellular to periplasm), encoded by WP_068305551.1 or WP_068306389.1.
- L-alanine-D-glutamate [extracellular space] ⇌ L-alanine-D-glutamate [periplasm]. L-alanyl-D-glutamate transport via diffusion (extracellular to periplasm), no gene assigned.
- L-alanine-L-glutamate [extracellular space] ⇌ L-alanine-L-glutamate [periplasm]. L-alanyl-L-glutamate transport via diffusion (extracellular to periplasm), no gene assigned.
- Lactose [extracellular space] ⇌ Lactose [periplasm]. Lactose transport via diffusion (extracellular to periplasm), no gene assigned.
- L-Leucine [extracellular space] ⇌ L-Leucine [periplasm]. L-leucine transport via diffusion (extracellular to periplasm), encoded by WP_068305551.1 or WP_068306389.1.
- L-Lysine [extracellular space] ⇌ L-Lysine [periplasm]. L-lysine transport via diffusion (extracellular to periplasm), encoded by WP_068305551.1 or WP_068306389.1.
- Methanol [extracellular space] ⇌ Methanol [periplasm]. Methanol transport via diffusion (extracellular to periplasm), encoded by WP_068305551.1 or WP_068306389.1.
- Magnesium [extracellular space] ⇌ Magnesium [periplasm]. Magnesium (Mg+2) transport via diffusion (extracellular to periplasm), encoded by WP_068305551.1 or WP_068306389.1.
- Mn2+ [extracellular space] ⇌ Mn2+ [periplasm]. Manganese (Mn+2) transport via diffusion (extracellular to periplasm), encoded by WP_068305551.1 or WP_068306389.1.
- Molybdate [extracellular space] ⇌ Molybdate [periplasm]. Molybdate transport via diffusion (extracellular to periplasm), encoded by WP_068305551.1 or WP_068306389.1.
- Nitrous oxide [extracellular space] ⇌ Nitrous oxide [periplasm]. Nitrious oxide transport via diffusion (extracellular to periplasm), no gene assigned.
- Sodium [extracellular space] ⇌ Sodium [periplasm]. Sodium transport via diffusion (extracellular to periplasm), encoded by WP_068305551.1 or WP_068306389.1.
- Ammonium [extracellular space] ⇌ Ammonium [periplasm]. Ammonia transport via diffusion (extracellular to periplasm), encoded by WP_068305551.1 or WP_068306389.1 (can also be spontaneous).
- Nickel [extracellular space] ⇌ Nickel [periplasm]. Nickel transport via diffusion (extracellular to periplasm), encoded by WP_068305551.1 or WP_068306389.1.
- Nitrite [extracellular space] ⇌ Nitrite [periplasm]. Nitrite transport via diffusion (extracellular to periplasm), encoded by WP_068305551.1 or WP_068306389.1.
- Nitrate [extracellular space] ⇌ Nitrate [periplasm]. Nitrate transport via diffusion (extracellular to periplasm), encoded by WP_068305551.1 or WP_068306389.1.
- Nitric oxide [extracellular space] ⇌ Nitric oxide [periplasm]. Nitric oxide transport via diffusion (extracellular to periplasm), no gene assigned.
- Octanoate (n-C8:0) [extracellular space] ⇌ Octanoate (n-C8:0) [periplasm]. Octanoate transport via diffusion (extracellular to periplasm), no gene assigned.
- Phosphate [extracellular space] ⇌ Phosphate [periplasm]. Phosphate transport via diffusion (extracellular to periplasm), encoded by WP_068305551.1 or WP_068306389.1.
- Propionate (n-C3:0) [extracellular space] ⇌ Propionate (n-C3:0) [periplasm]. Propionate transport via diffusion, encoded by WP_068305551.1 or WP_068306389.1.
- L-Prolinylglycine [extracellular space] ⇌ L-Prolinylglycine [periplasm]. L-Prolinylglycine transport via diffusion (extracellular to periplasm), no gene assigned.
- Pyruvate [extracellular space] ⇌ Pyruvate [periplasm]. Pyruvate transport via diffusion (extracellular to periplasm), encoded by WP_068305551.1 or WP_068306389.1.
- D-Ribose [extracellular space] ⇌ D-Ribose [periplasm]. Ribose transport via diffusion (extracellular to periplasm), no gene assigned.
- Sulfate [extracellular space] ⇌ Sulfate [periplasm]. Sulfate transport via diffusion (extracellular to periplasm), encoded by WP_068305551.1 or WP_068306389.1.
- D-tartrate [extracellular space] ⇌ D-tartrate [periplasm]. D-tartrate transport via diffusion (extracellular to periplasm), no gene assigned.
- L-Valine [extracellular space] ⇌ L-Valine [periplasm]. L-valine transport via diffusion (extracellular to periplasm), encoded by WP_068305551.1 or WP_068306389.1.
- Zinc [extracellular space] ⇌ Zinc [periplasm]. Zinc (Zn+2) transport via diffusion (extracellular to periplasm), encoded by WP_068305551.1 or WP_068306389.1.

Genes: WP_068305232.1, WP_068305551.1, WP_068306389.1, WP_068304125.1